MapMan bin: Photosynthesis > photophosphorylation > photosystem II > PS-II complex > component PsbY
Species: Capsicum annuum
Database: MapMan bin assignment (PLAZA 5.0)
Identifier: 1.1.1.2.13
Parent bin: Photosynthesis > photophosphorylation > photosystem II > PS-II complex

Genes assigned to this bin (1):
- CAN.G959.23
